[NiFe] hydrogenase maturation in Arundinibacter roseus

Class: Protein modification. Proteins placed by automatic annotation (unreviewed entries).

Member. Genes: hypF (EZE20_20910, A0A4V2X8N7)
  C-terminal L-cysteinyl-[HypE protein] + carbamoyl phosphate + ATP + H2O = C-terminal S-carboxamide-L-cysteinyl-[HypE protein] + AMP + phosphate + diphosphate + H(+) [RHEA:55636]
